# Tp4g11380 targets

Organism: Thellungiella parvula
Source: PlantRegMap
Method: promoter motif matches that lie in conserved elements or pass the FunTFBS conservation filter

Targets with a functional binding site (FunTFBS) (1):
Tp1g09900

Targets with a motif in a conserved element (34):
Tp3g24060, Tp6g36900, Tp7g29630, Tp1g04590, Tp3g03350, Tp1g10870, Tp1g11410, Tp5g34220, Tp7g29510, Tp5g04870, Tp6g17800, Tp4g19380, Tp6g33770, Tp4g29840, Tp3g27580, Tp6g26210, Tp4g25460, Tp7g34510, Tp4g25470, Tp4g24870, Tp1g19160, Tp6g39330, Tp6g33140, Tp7g20810, Tp3g22040,
Tp6g36910, Tp6g01840, Tp4g14890, Tp5g16450, Tp4g18280, Tp6g06560, Tp5g04880, Tp1g40980, Tp7g26020
